Organism: Bilophila wadsworthia 3_1_6. Proteins placed by automatic annotation (unreviewed entries).

Sub-pathway: L-valine from pyruvate
Step 1 of 4: acetolactate synthase (EC 2.2.1.6). Genes: HMPREF0179_01476 (E5Y5L3), HMPREF0179_01477 (E5Y5L4), HMPREF0179_02095 (E5Y7D0)
  2 pyruvate + H(+) = (2S)-2-acetolactate + CO2 [RHEA:25249]
Step 2 of 4: ketol-acid reductoisomerase (NADP(+)) (EC 1.1.1.86); ketol-acid reductoisomerase [NAD(P)(+)] (EC 1.1.1.383). Genes: ilvC (HMPREF0179_01478, E5Y5L5)
  (2R)-2,3-dihydroxy-3-methylbutanoate + NADP(+) = (2S)-2-acetolactate + NADPH + H(+) [RHEA:22068]
  (2R,3R)-2,3-dihydroxy-3-methylpentanoate + NADP(+) = (S)-2-ethyl-2-hydroxy-3-oxobutanoate + NADPH + H(+) [RHEA:13493]
Step 3 of 4: dihydroxy-acid dehydratase (EC 4.2.1.9). Genes: ilvD (HMPREF0179_01185, E5Y4S2)
  (2R,3R)-2,3-dihydroxy-3-methylpentanoate = (S)-3-methyl-2-oxopentanoate + H2O [RHEA:27694]
  (2R)-2,3-dihydroxy-3-methylbutanoate = 3-methyl-2-oxobutanoate + H2O [RHEA:24809]
Step 4 of 4: branched-chain-amino-acid transaminase (EC 2.6.1.42). Genes: ilvE (HMPREF0179_02456, E5Y8D8)
  L-isoleucine + 2-oxoglutarate = (S)-3-methyl-2-oxopentanoate + L-glutamate [RHEA:24801]
  L-leucine + 2-oxoglutarate = 4-methyl-2-oxopentanoate + L-glutamate [RHEA:18321]
  L-valine + 2-oxoglutarate = 3-methyl-2-oxobutanoate + L-glutamate [RHEA:24813]

Pathway: L-valine biosynthesis (amino-acid biosynthesis) in Bilophila wadsworthia 3_1_6.
